Valine, leucine, and isoleucine metabolism in Microbacterium pygmaeum DSM 23142
Subsystem of EMBL GEMs Microbacterium pygmaeum DSM 23142, a genome-scale metabolic model of Microbacterium pygmaeum DSM 23142. It holds 20 reactions and 15 genes.
The model file names no subsystems; reactions are grouped by the subsystem or pathway that their identifiers have in BiGG, VMH, KEGG or MetaCyc, so a group may be only a fragment of its pathway.

1. 3-hydroxyisobutyryl-CoA hydrolase, EC 3.1.2.4
   H2O + (S)-3-Hydroxyisobutyryl-CoA → CoA + H+ + 3-Hydroxy-2-methylpropanoate  (cytosol)

2. 3-hydroxyisobutyrate dehydrogenase, EC 1.1.1.35
   NAD+ + 3-Hydroxy-2-methylpropanoate → H+ + NADH + (S)-Methylmalonate semialdehyde  (cytosol)
   Genes: WP_091486898.1

3. Acetolactate synthase, EC 2.2.1.6
   H+ + 2 Pyruvate → (S)-2-Acetolactate + CO2  (cytosol)
   Genes: WP_091489676.1 and WP_091489679.1

4. Ketol-acid reductoisomerase (2,3-dihydroxy-3-methylbutanoate), EC 1.1.1.86
   (R)-2,3-Dihydroxy-3-methylbutanoate + NADP+ ⇌ (S)-2-Acetolactate + H+ + NADPH  (cytosol)
   Genes: WP_091489682.1

5. Acyl CoA dehydrogenase  isobutyryl CoA, EC 1.3.99.2
   O2 + 2 Isobutyryl-CoA → 2 H2O + 2 2-Methylprop-2-enoyl-CoA  (cytosol)
   Genes: WP_091491052.1 or WP_091493617.1

6. Dihydroxy-acid dehydratase (2,3-dihydroxy-3-methylbutanoate), EC 4.2.1.9
   (R)-2,3-Dihydroxy-3-methylbutanoate → 3-Methyl-2-oxobutanoate + H2O  (cytosol)
   Genes: WP_091487827.1 or WP_091489672.1

7. 2-isopropylmalate synthase, EC 2.3.3.13
   3-Methyl-2-oxobutanoate + Acetyl-CoA + H2O → 3-Carboxy-3-hydroxy-4-methylpentanoate + CoA + H+  (cytosol)
   Genes: WP_091490600.1

8. 2-isopropylmalate hydratase, EC 4.2.1.33
   2-Isopropylmaleate + H2O ⇌ 3-Carboxy-3-hydroxy-4-methylpentanoate  (cytosol)
   Genes: WP_091489909.1 and WP_091489913.1

9. Valine dehydrogenase, EC 1.4.1.23, 1.4.1.9
   H2O + NAD+ + L-Valine ⇌ 3-Methyl-2-oxobutanoate + H+ + NADH + Ammonium  (cytosol)
   Genes: WP_091493613.1

10. Valine transaminase, EC 2.6.1.6
   2-Oxoglutarate + L-Valine ⇌ 3-Methyl-2-oxobutanoate + L-Glutamate  (cytosol)
   Genes: WP_091489719.1

11. Isoleucine transaminase, EC 2.6.1.42
   2-Oxoglutarate + L-Isoleucine ⇌ (S)-3-Methyl-2-oxopentanoate + L-Glutamate  (cytosol)
   Genes: WP_091489719.1

12. Leucine transaminase, EC 2.6.1.67
   2-Oxoglutarate + L-Leucine ⇌ 4-Methyl-2-oxopentanoate + L-Glutamate  (cytosol)
   Genes: WP_091489719.1

13. L leucine dehydrogenase, EC 1.4.1.9
   H2O + L-Leucine + NAD+ ⇌ 4-Methyl-2-oxopentanoate + H+ + NADH + Ammonium  (cytosol)
   Genes: WP_091493613.1

14. 3-isopropylmalate dehydrogenase, EC 1.1.1.85
   3-Carboxy-2-hydroxy-4-methylpentanoate + NAD+ → 3-Carboxy-4-methyl-2-oxopentanoate + H+ + NADH  (cytosol)
   Genes: WP_091489714.1

15. 2-Oxo-4-methyl-3-carboxypentanoate decarboxylation, EC 1.1.1.85
   3-Carboxy-4-methyl-2-oxopentanoate + H+ → 4-Methyl-2-oxopentanoate + CO2  (cytosol)
   Genes: none (spontaneous)

16. 3-isopropylmalate dehydratase, EC 4.2.1.33
   3-Carboxy-2-hydroxy-4-methylpentanoate ⇌ 2-Isopropylmaleate + H2O  (cytosol)
   Genes: WP_091489909.1 and WP_091489913.1

17. L-threonine deaminase, EC 4.3.1.19
   L-Threonine → 2-Oxobutanoate + Ammonium  (cytosol)
   Genes: WP_091489194.1

18. 2-aceto-2-hydroxybutanoate synthase, EC 2.2.1.6
   2-Oxobutanoate + H+ + Pyruvate → (S)-2-Aceto-2-hydroxybutanoate + CO2  (cytosol)

19. Ketol-acid reductoisomerase (2-Acetolactate), EC 1.1.1.86
   (S)-2-Aceto-2-hydroxybutanoate + H+ + NADPH ⇌ (R)-2,3-Dihydroxy-3-methylpentanoate + NADP+  (cytosol)
   Genes: WP_091489682.1

20. Dihydroxy-acid dehydratase (2,3-dihydroxy-3-methylpentanoate), EC 4.2.1.9
   (R)-2,3-Dihydroxy-3-methylpentanoate → (S)-3-Methyl-2-oxopentanoate + H2O  (cytosol)
   Genes: WP_091487827.1

Genes: WP_091489676.1, WP_091489679.1, WP_091491052.1, WP_091493617.1, WP_091487827.1, WP_091489672.1, WP_091486898.1, WP_091489719.1, WP_091489714.1, WP_091489909.1, WP_091489913.1, WP_091490600.1, WP_091489682.1, WP_091493613.1, WP_091489194.1